Selenocysteinyl-tRNA(Sec) biosynthesis in Sulfitobacter sediminilitoris

Class: Aminoacyl-tRNA biosynthesis. Proteins placed by automatic annotation (unreviewed entries).

Sub-pathway: L-seryl-tRNA(Sec) from L-serine and tRNA(Sec)
Step 1 of 1: serine--tRNA ligase (EC 6.1.1.11). Genes: serS (GV827_18240, A0A6P0CGC4)
  tRNA(Sec) + L-serine + ATP = L-seryl-tRNA(Sec) + AMP + diphosphate + H(+) [RHEA:42580]
  tRNA(Ser) + L-serine + ATP = L-seryl-tRNA(Ser) + AMP + diphosphate + H(+) [RHEA:12292]
